Glutamate metabolism in Staphylococcus nepalensis ERR2221195
Subsystem of AGORA2 Staphylococcus nepalensis ERR2221195, a genome-scale metabolic model of Staphylococcus nepalensis ERR2221195, version 2.01. It holds 8 reactions and 10 genes.

1. 1-pyrroline-5-carboxylate dehydrogenase (P5CD), EC 1.5.1.12
   1-Pyrroline-5-carboxylate + 2 H2O + NAD+ => L-glutamate + H+ + NADH  (cytosol)
   Genes: ERR2221195.contigs.RAST.CDS.1969

2. 4-aminobutyrate transaminase (ABTAr), EC 2.6.1.19
   4-Aminobutanoate + 2-Oxoglutarate <=> L-glutamate + Succinic semialdehyde  (cytosol)
   Genes: ERR2221195.contigs.RAST.CDS.557

3. Glutamine Synthetase (GLNS), EC 6.3.1.2
   ATP + L-glutamate + Ammonium => ADP + L-glutamine + H+ + phosphate  (cytosol)
   Genes: ERR2221195.contigs.RAST.CDS.2247

4. L-Glutamate:NADP+ oxidoreductase (transaminating) (GLUOX), EC 1.4.1.13
   2 L-glutamate + NADP+ <=> 2-Oxoglutarate + L-glutamine + H+ + NADPH  (cytosol)
   Genes: ERR2221195.contigs.RAST.CDS.1453 and (ERR2221195.contigs.RAST.CDS.121 or ERR2221195.contigs.RAST.CDS.1454)

5. D-alanine transaminase (ALATA_D), EC 2.6.1.21
   2-Oxoglutarate + D-alanine <=> D-Glutamate + Pyruvate  (cytosol)
   Genes: ERR2221195.contigs.RAST.CDS.491

6. glutamate racemase (GLUR), EC 5.1.1.3
   D-Glutamate <=> L-glutamate  (cytosol)
   Genes: ERR2221195.contigs.RAST.CDS.1359

7. glutamate dehydrogenase (NAD) (GLUDxi), EC 1.4.1.4
   L-glutamate + H2O + NAD+ => 2-Oxoglutarate + H+ + NADH + Ammonium  (cytosol)
   Genes: ERR2221195.contigs.RAST.CDS.2396 or ERR2221195.contigs.RAST.CDS.990

8. 1-pyrroline-5-carboxylate dehydrogenase (PUTA3), EC 1.5.1.12
   L-Glutamate 5-semialdehyde + H2O + NAD+ => L-glutamate + 2 H+ + NADH  (cytosol)
   Genes: ERR2221195.contigs.RAST.CDS.1969